Isopentenyl diphosphate biosynthesis via mevalonate pathway in Fructobacillus durionis

Class: Isoprenoid biosynthesis. Proteins placed by automatic annotation (unreviewed entries).

Other members. Genes: SAMN05660453_0341 (A0A1I1E7C1), SAMN05660453_0339 (A0A1I1EDA8)
